# Alanine, aspartate and glutamate metabolism - Bradyrhizobium barranii subsp. barranii
KEGG pathway bban00250
Organism: Bradyrhizobium barranii subsp. barranii (Prokaryotes > Bacteria > Alphaproteobacteria > Bradyrhizobium)
Derived from the reference map by orthology, which does not show that the pathway is active here.
Class: Metabolism > Amino acid metabolism

GABA (gamma-Aminobutyrate) shunt (module M00027, partly present)
(1) L-Glutamate => 4-Aminobutanoate. Reaction R00261. No gene is listed for this step.
(2) 4-Aminobutanoate <=> Succinate semialdehyde. 4-Aminobutanoate + Pyruvate <=> Succinate semialdehyde + L-Alanine (R10178, EC 2.6.1.96). Catalysed by 4-aminobutyrate---pyruvate transaminase: J4G43_023480.
(3) Succinate semialdehyde => Succinate. Succinate semialdehyde + NAD+ + H2O <=> Succinate + NADH + H+ (R00713, EC 1.2.1.16). Catalysed by succinate-semialdehyde dehydrogenase / glutarate-semialdehyde dehydrogenase: J4G43_000150, J4G43_014795. Alternatively: Succinate semialdehyde + NADP+ + H2O <=> Succinate + NADPH + H+ (R00714, EC 1.2.1.16, 1.2.1.79). Catalysed by succinate-semialdehyde dehydrogenase / glutarate-semialdehyde dehydrogenase: J4G43_000150, J4G43_014795.

Further reactions
- L-Glutamate <=> Ammonia + 2-Oxoglutarate. L-Glutamate + NAD+ + H2O <=> 2-Oxoglutarate + Ammonia + NADH + H+ (R00243, EC 1.4.1.2, 1.4.1.3). Catalysed by glutamate dehydrogenase (NAD(P)+): J4G43_022655; glutamate dehydrogenase: J4G43_004405.
- L-Glutamate <=> Ammonia + 2-Oxoglutarate. L-Glutamate + NADP+ + H2O <=> 2-Oxoglutarate + Ammonia + NADPH + H+ (R00248, EC 1.4.1.13, 1.4.1.3). Catalysed by glutamate dehydrogenase (NAD(P)+): J4G43_022655; glutamate synthase (NADPH) large chain: gltB (J4G43_007510); glutamate synthase (NADPH) small chain: J4G43_007505.
- L-Glutamine + 2-Oxoglutarate => L-Glutamate. 2 L-Glutamate + NADP+ <=> L-Glutamine + 2-Oxoglutarate + NADPH + H+ (R00114, EC 1.4.1.13). Catalysed by glutamate synthase (NADPH) large chain: gltB; glutamate synthase (NADPH) small chain: J4G43_007505.
- L-Glutamate => L-Glutamine. ATP + L-Glutamate + Ammonia <=> ADP + Orthophosphate + L-Glutamine (R00253, EC 6.3.1.2). Catalysed by glutamine synthetase: J4G43_003725, J4G43_023720, glnA (J4G43_029840).
- L-Glutamine => Ammonia + L-Glutamate. L-Glutamine + H2O <=> L-Glutamate + Ammonia (R00256, EC 3.5.1.2, 6.3.5.5). Catalysed by glutaminase: glsA (J4G43_021975); carbamoyl-phosphate synthase large subunit: carB (J4G43_010705); carbamoyl-phosphate synthase small subunit: carA (J4G43_010740); phosphoribosylformylglycinamidine synthase subunit PurQ / glutaminase: purQ (J4G43_034300).
- L-Glutamine => Carbamoyl phosphate. 2 ATP + L-Glutamine + HCO3- + H2O <=> 2 ADP + Orthophosphate + L-Glutamate + Carbamoyl phosphate (R00575, EC 6.3.5.5). Catalysed by carbamoyl-phosphate synthase large subunit: carB; carbamoyl-phosphate synthase small subunit: carA.
- L-Glutamine => D-Glucosamine 6-phosphate. L-Glutamine + D-Fructose 6-phosphate <=> L-Glutamate + D-Glucosamine 6-phosphate (R00768, EC 2.6.1.16). Catalysed by glutamine---fructose-6-phosphate transaminase (isomerizing): glmS (J4G43_019505), glmS (J4G43_027630), glmS (J4G43_045620).
- L-Glutamine => 5-Phosphoribosylamine. 5-Phosphoribosylamine + Diphosphate + L-Glutamate <=> L-Glutamine + 5-Phospho-alpha-D-ribose 1-diphosphate + H2O (R01072, EC 2.4.2.14). Catalysed by amidophosphoribosyltransferase: purF (J4G43_022935).
- (S)-1-Pyrroline-5-carboxylate <=> L-Glutamate. (S)-1-Pyrroline-5-carboxylate + NAD+ + 2 H2O <=> L-Glutamate + NADH + H+ (R00707, EC 1.2.1.88). Catalysed by RHH-type transcriptional regulator, proline utilization regulon repressor / proline dehydrogenase / delta 1-pyrroline-5-carboxylate dehydrogenase: putA (J4G43_011140).
- (S)-1-Pyrroline-5-carboxylate <=> L-Glutamate. (S)-1-Pyrroline-5-carboxylate + NADP+ + 2 H2O <=> L-Glutamate + NADPH + H+ (R00708, EC 1.2.1.88). Catalysed by RHH-type transcriptional regulator, proline utilization regulon repressor / proline dehydrogenase / delta 1-pyrroline-5-carboxylate dehydrogenase: putA.
- Pyruvate => L-Alanine. L-Alanine + NAD+ + H2O <=> Pyruvate + Ammonia + NADH + H+ (R00396, EC 1.4.1.1). Catalysed by alanine dehydrogenase: ald (J4G43_018405).
- L-Alanine => Pyruvate. L-Alanine + Glyoxylate <=> Pyruvate + Glycine (R00369, EC 2.6.1.44). Catalysed by alanine-glyoxylate transaminase / serine-glyoxylate transaminase / serine-pyruvate transaminase: J4G43_003385, J4G43_035975, J4G43_035985.
- L-Aspartate <=> Oxaloacetate. L-Aspartate + 2-Oxoglutarate <=> Oxaloacetate + L-Glutamate (R00355, EC 2.6.1.1). Catalysed by aspartate aminotransferase: J4G43_008890, J4G43_041955.
- L-Aspartate => Oxaloacetate. L-Aspartate + H2O + Oxygen <=> Oxaloacetate + Ammonia + Hydrogen peroxide (R00357, EC 1.4.3.16). Catalysed by L-aspartate oxidase: J4G43_014010.
- L-Asparagine => L-Aspartate. L-Asparagine + H2O <=> L-Aspartate + Ammonia (R00485, EC 3.5.1.1). Catalysed by L-asparaginase: J4G43_029845.
- L-Aspartate => Fumarate. L-Aspartate <=> Fumarate + Ammonia (R00490, EC 4.3.1.1). Catalysed by aspartate ammonia-lyase: J4G43_006300.
- L-Aspartate <=> L-Asparagine. ATP + L-Aspartate + L-Glutamine + H2O <=> AMP + Diphosphate + L-Asparagine + L-Glutamate (R00578, EC 6.3.5.4). Catalysed by asparagine synthase (glutamine-hydrolysing): asnB (J4G43_035900).
- L-Aspartate => N6-(1,2-Dicarboxyethyl)-AMP. GTP + IMP + L-Aspartate <=> GDP + Orthophosphate + N6-(1,2-Dicarboxyethyl)-AMP (R01135, EC 6.3.4.4). Catalysed by adenylosuccinate synthase: J4G43_010120.
- N6-(1,2-Dicarboxyethyl)-AMP => Fumarate. N6-(1,2-Dicarboxyethyl)-AMP <=> Fumarate + AMP (R01083, EC 4.3.2.2). Catalysed by adenylosuccinate lyase: purB (J4G43_034120).
- L-Aspartate => N-Carbamoyl-L-aspartate. Carbamoyl phosphate + L-Aspartate <=> Orthophosphate + N-Carbamoyl-L-aspartate (R01397, EC 2.1.3.2). Catalysed by aspartate carbamoyltransferase catalytic subunit: J4G43_030770.
- L-Aspartate => N-(L-Arginino)succinate. ATP + L-Citrulline + L-Aspartate <=> AMP + Diphosphate + N-(L-Arginino)succinate (R01954, EC 6.3.4.5). Catalysed by argininosuccinate synthase: argG (J4G43_001740).
- N-(L-Arginino)succinate => Fumarate. N-(L-Arginino)succinate <=> Fumarate + L-Arginine (R01086, EC 4.3.2.1). Catalysed by argininosuccinate lyase: argH (J4G43_006910).
